Organism: Sphingomonas leidyi. Proteins placed by automatic annotation (unreviewed entries).

Sub-pathway: heme A from heme O
Step 1 of 1: heme a synthase (EC 1.17.99.9). Genes: ctaA (FHR20_003658, A0A7X5V2I7)
  Fe(II)-heme o + 2 A + H2O = Fe(II)-heme a + 2 AH2 [RHEA:63388]

Pathway: heme A biosynthesis (porphyrin-containing compound metabolism) in Sphingomonas leidyi.
